Organism: Humulus lupulus var. lupulus

Inferred computationally, by protein orthology, from the curated rice pathway; names of forms and residue numbers follow that pathway's proteins.

Steps in order:

(1) aspartate kinase
Equation: L-Asp + ATP => L-aspartyl-4-phosphate + ADP
Takes place in: cytosol
Catalyst: Homologues of aspartokinase (LOC_OS03G63330.1), aspartate kinase activity (EC 2.7.2.4)
Where:
  L-Asp = L-aspartate(1-)
  L-aspartyl-4-phosphate = 4-phospho-L-aspartic acid
  Homologues of aspartokinase (LOC_OS03G63330.1) = any of HUMLU_pri_004136F.g30.t2, HUMLU_pri_001737F.g33.t1, HUMLU_pri_005193F.g1.t2
Followed by: step 2
Leads on, in another pathway, to: aspartate-semialdehyde dehydrogenase plastidic

(2) aspartate-semialdehyde dehydrogenase
Equation: L-aspartyl-4-phosphate + NADPH + H+ => L-aspartate-semialdehyde + NADP+ + Pi
Takes place in: cytosol
Catalyst: aspartate-semialdehyde dehydrogenase, aspartate-semialdehyde dehydrogenase (NADP+) activity (EC 1.2.1.11)
Where:
  L-aspartate-semialdehyde = L-aspartic 4-semialdehyde
  aspartate-semialdehyde dehydrogenase = any of Homologues of semialdehyde dehydrogenase (LOC_OS03G42110.1), Homologues of semialdehyde dehydrogenase (LOC_OS03G55280.1)
  Homologues of semialdehyde dehydrogenase (LOC_OS03G42110.1) = any of HUMLU_pri_002384F.g21.t1, HUMLU_pri_002351F.g8.t2
  Homologues of semialdehyde dehydrogenase (LOC_OS03G55280.1) = any of HUMLU_pri_005973F.g19.t1, HUMLU_pri_005973F.g3.t1, HUMLU_pri_001262F.g10.t1, HUMLU_pri_005973F.g8.t1, HUMLU_pri_001262F.g1.t1, HUMLU_pri_001262F.g30.t1
Followed by: step 3
Leads on, in another pathway, to: homoserine dehydrogenase

(3) dihydrodipicolinate synthase
Equation: L-aspartate-semialdehyde + PYR => L-2,3-dihydrodipicolinate + 2 H2O
Takes place in: cytosol
Catalyst: Homologues of dihydrodipicolinate synthase (LOC_OS04G48540.1), 4-hydroxy-tetrahydrodipicolinate synthase activity (EC 4.3.3.7)
Where:
  PYR = pyruvate
  L-2,3-dihydrodipicolinate = (S)-2,3-dihydrodipicolinic acid
  Homologues of dihydrodipicolinate synthase (LOC_OS04G48540.1) = any of HUMLU_pri_010623F.g1.t1, HUMLU_pri_003296F.g14.t1
Followed by: step 4
Leads on, in another pathway, to: dihydrodipicolinate reductase plastidic

(4) dihydrodipicolinate reductase
Equation: L-2,3-dihydrodipicolinate + NAD(P)H + H+ => tetrahydrodipicolinate + NAD(P)+
Takes place in: cytosol
Catalyst: dihydrodipicolinate reductase, 4-hydroxy-tetrahydrodipicolinate reductase activity (EC 1.17.1.8)
Where:
  NAD(P)H = any of NADH, NADPH
  tetrahydrodipicolinate = (S)-2,3,4,5-tetrahydrodipicolinate(2-)
  NAD(P)+ = any of NAD+, NADP+
  dihydrodipicolinate reductase = any of HUMLU_pri_004066F.g5.t4, Homologues of semialdehyde dehydrogenase (LOC_OS03G42110.1), Homologues of dihydrodipicolinate reductase (LOC_OS02G24020.1), HUMLU_pri_001501F.g18.t2, Homologues of glyceraldehyde-3-phosphate dehydrogenase (LOC_OS04G40950.1), Homologues of glyceraldehyde-3-phosphate dehydrogenase (LOC_OS08G03290.1)
  Homologues of dihydrodipicolinate reductase (LOC_OS02G24020.1) = any of HUMLU_pri_001301F.g31.t1, HUMLU_pri_001835F.g30.t1
  Homologues of glyceraldehyde-3-phosphate dehydrogenase (LOC_OS04G40950.1) = any of HUMLU_pri_005984F.g7.t1, HUMLU_pri_000737F.g26.t1, HUMLU_pri_001891F.g15.t1, HUMLU_pri_000623F.g54.t1, HUMLU_pri_004935F.g2.t2, HUMLU_pri_004935F.g5.t1, HUMLU_pri_004166F.g6.t1, HUMLU_pri_004928F.g1.t1
  Homologues of glyceraldehyde-3-phosphate dehydrogenase (LOC_OS08G03290.1) = any of HUMLU_pri_005984F.g7.t1, HUMLU_pri_000737F.g26.t1, HUMLU_pri_001891F.g15.t1, HUMLU_pri_000623F.g54.t1, HUMLU_pri_004935F.g2.t2, HUMLU_pri_004935F.g5.t1, HUMLU_pri_004166F.g6.t1, HUMLU_pri_004928F.g1.t1
Leads on, in another pathway, to: diaminopimelate aminotransferase plastidic

(5) diaminopimelate epimerase
Equation: L,L-diaminopimelate => meso-diaminopimelate
Takes place in: cytosol
Catalyst: Homologues of diaminopimelate epimerase (LOC_OS12G37960.1), diaminopimelate epimerase activity (EC 5.1.1.7)
Where:
  L,L-diaminopimelate = LL-2,6-diaminopimelic acid
  meso-diaminopimelate = meso-2,6-diaminopimelic acid
  Homologues of diaminopimelate epimerase (LOC_OS12G37960.1) = any of HUMLU_pri_000645F.g54.t1, HUMLU_pri_006648F.g8.t1
Followed by: step 6
Leads on, in another pathway, to: diaminopimelate decarboxylase plastidic

(6) diaminopimelate decarboxylase
Equation: meso-diaminopimelate => CO2 + L-Lys
Takes place in: cytosol
Catalyst: Homologues of pyridoxal-dependent decarboxylase protein (LOC_OS02G24354.1), diaminopimelate decarboxylase activity (EC 4.1.1.20)
Where:
  L-Lys = L-lysinium(1+)
  Homologues of pyridoxal-dependent decarboxylase protein (LOC_OS02G24354.1) = any of HUMLU_pri_002249F.g10.t1, HUMLU_pri_003323F.g5.t1, HUMLU_pri_004298F.g2.t1, HUMLU_pri_001485F.g16.t1

Members (31): HUMLU_pri_000623F.g54.t1, HUMLU_pri_000645F.g54.t1, HUMLU_pri_000737F.g26.t1, HUMLU_pri_001262F.g1.t1, HUMLU_pri_001262F.g10.t1, HUMLU_pri_001262F.g30.t1, HUMLU_pri_001301F.g31.t1, HUMLU_pri_001485F.g16.t1, HUMLU_pri_001501F.g18.t2, HUMLU_pri_001737F.g33.t1, HUMLU_pri_001835F.g30.t1, HUMLU_pri_001891F.g15.t1, HUMLU_pri_002249F.g10.t1, HUMLU_pri_002351F.g8.t2, HUMLU_pri_002384F.g21.t1, HUMLU_pri_003296F.g14.t1, HUMLU_pri_003323F.g5.t1, HUMLU_pri_004066F.g5.t4, HUMLU_pri_004136F.g30.t2, HUMLU_pri_004166F.g6.t1, HUMLU_pri_004298F.g2.t1, HUMLU_pri_004928F.g1.t1, HUMLU_pri_004935F.g2.t2, HUMLU_pri_004935F.g5.t1, HUMLU_pri_005193F.g1.t2, HUMLU_pri_005973F.g19.t1, HUMLU_pri_005973F.g3.t1, HUMLU_pri_005973F.g8.t1, HUMLU_pri_005984F.g7.t1, HUMLU_pri_006648F.g8.t1, HUMLU_pri_010623F.g1.t1

Pathway: Lysine biosynthesis I
Plant Reactome R-HLP-1119273; GO: obsolete L-lysine biosynthetic process via diaminopimelate and N-succinyl-2-amino-6-ketopimelate (GO:0033359)

Parent pathway: Amino acid biosynthesis